Pathway: Styrene degradation - Ancylobacter pratisalsi
KEGG pathway apra00643
Organism: Ancylobacter pratisalsi (Prokaryotes > Bacteria > Alphaproteobacteria > Ancylobacter)
Projected from a reference pathway through KEGG orthologs, so not all of it need apply to this organism.
Class: Metabolism > Xenobiotics biodegradation and metabolism

[Reactions]
- Acrylonitrile => Acrylamide. Acrylamide <=> Acrylonitrile + H2O (R05379, EC 4.2.1.84). Catalysed by nitrile hydratase subunit alpha: nthA (G3A50_07810); nitrile hydratase subunit beta: G3A50_07800, G3A50_07805.
- Acrylamide => Acrylic acid. Acrylic acid + Ammonia <=> Acrylamide + H2O (R05551, EC 3.5.1.4). Catalysed by amidase: G3A50_07065, G3A50_07380, G3A50_17005.
- 3-Vinylcatechol => 2-Hydroxy-6-oxoocta-2,4,7-trienoate. 3-Vinylcatechol + Oxygen <=> 2-Hydroxy-6-oxoocta-2,4,7-trienoate (R05404, EC 1.13.11.2). Catalysed by catechol 2,3-dioxygenase: G3A50_06110.
- Phenylacetonitrile => 2-Phenylacetamide. Phenylacetonitrile + H2O <=> 2-Phenylacetamide (R07854, EC 4.2.1.84). Catalysed by nitrile hydratase subunit alpha: nthA; nitrile hydratase subunit beta: G3A50_07800, G3A50_07805.
- 2-Phenylacetamide => Phenylacetic acid. 2-Phenylacetamide + H2O <=> Phenylacetic acid + Ammonia (R02540, EC 3.5.1.4). Catalysed by amidase: G3A50_07065, G3A50_07380, G3A50_17005.
- Phenylacetonitrile => Phenylacetic acid. Phenylacetonitrile + 2 H2O <=> Phenylacetic acid + Ammonia (R07855, EC 3.5.5.1). Catalysed by nitrilase: G3A50_11335, G3A50_13815.

[Other genes on the map]
- G3A50_01675: CoA transferase subunit
- G3A50_01680: 3-oxoadipate--succinyl-CoA transferase subunit
